Organism: Budvicia aquatica. Proteins placed by automatic annotation (unreviewed entries).

Member: L-rhamnose mutarotase (EC 5.1.3.32). Genes: rhaM (CRN84_01330, A0A2C6CN49)
  alpha-L-rhamnose = beta-L-rhamnose [RHEA:25584]

Pathway: L-rhamnose metabolism (carbohydrate metabolism) in Budvicia aquatica.
